# Pantothenate and CoA biosynthesis - Dehalogenimonas etheniformans
KEGG pathway deth00770
Organism: Dehalogenimonas etheniformans (Prokaryotes > Bacteria > Chloroflexota > Dehalogenimonas)
Projected from a reference pathway through KEGG orthologs, so not all of it need apply to this organism.
Only part of this genome's gene assignments is listed here.
Class: Metabolism > Metabolism of cofactors and vitamins

Coenzyme A biosynthesis, pantothenate => CoA (module M00120, complete in this genome)
1) Pantothenate => D-4'-Phosphopantothenate. ATP + Pantothenate <=> ADP + D-4'-Phosphopantothenate (R03018, EC 2.7.1.33). Catalysed by type III pantothenate kinase: HX448_09315.
2) D-4'-Phosphopantothenate => (R)-4'-Phosphopantothenoyl-L-cysteine. CTP + D-4'-Phosphopantothenate + L-Cysteine <=> CMP + Diphosphate + (R)-4'-Phosphopantothenoyl-L-cysteine (R04231, EC 6.3.2.5). Catalysed by phosphopantothenoylcysteine decarboxylase / phosphopantothenate---cysteine ligase: coaBC (HX448_09325).
3) (R)-4'-Phosphopantothenoyl-L-cysteine => Pantetheine 4'-phosphate. (R)-4'-Phosphopantothenoyl-L-cysteine <=> Pantetheine 4'-phosphate + CO2 (R03269, EC 4.1.1.36). Catalysed by phosphopantothenoylcysteine decarboxylase / phosphopantothenate---cysteine ligase: coaBC.
4) Pantetheine 4'-phosphate <=> Dephospho-CoA. ATP + Pantetheine 4'-phosphate <=> Diphosphate + Dephospho-CoA (R03035, EC 2.7.7.3). Catalysed by pantetheine-phosphate adenylyltransferase: coaD (HX448_03895).
5) Dephospho-CoA => CoA. ATP + Dephospho-CoA <=> ADP + CoA (R00130, EC 2.7.1.24). Catalysed by dephospho-CoA kinase: HX448_07830.

Pantothenate biosynthesis, valine/L-aspartate => pantothenate (module M00119, partly present)
1) L-Valine <=> 3-Methyl-2-oxobutanoic acid. L-Valine + 2-Oxoglutarate <=> 3-Methyl-2-oxobutanoic acid + L-Glutamate (R01214, EC 2.6.1.42). Catalysed by branched-chain amino acid aminotransferase: HX448_01750.
2) 3-Methyl-2-oxobutanoic acid => 2-Dehydropantoate. 5,10-Methylenetetrahydrofolate + 3-Methyl-2-oxobutanoic acid + H2O <=> Tetrahydrofolate + 2-Dehydropantoate (R01226, EC 2.1.2.11). Catalysed by 3-methyl-2-oxobutanoate hydroxymethyltransferase: panB (HX448_06630).
3) 2-Dehydropantoate <=> (R)-Pantoate. Reaction R02472.
4) New starting compound: L-Aspartate => beta-Alanine. L-Aspartate <=> beta-Alanine + CO2 (R00489, EC 4.1.1.11). Catalysed by aspartate 1-decarboxylase: HX448_06625.
5) (R)-Pantoate + beta-Alanine => Pantothenate. ATP + (R)-Pantoate + beta-Alanine <=> AMP + Diphosphate + Pantothenate (R02473, EC 6.3.2.1). Catalysed by pantoate--beta-alanine ligase: HX448_06635.

Further reactions
* Pantetheine 4'-phosphate <=> Dephospho-CoA. Dephospho-CoA + H2O <=> Pantetheine 4'-phosphate + AMP (R03036, EC 3.6.1.9). Catalysed by nucleoside triphosphate diphosphatase: mazG (HX448_01825).
* CoA + Apo-[acyl-carrier protein] => Acyl-carrier protein + Adenosine 3',5'-bisphosphate. CoA + Apo-[acyl-carrier protein] <=> Adenosine 3',5'-bisphosphate + Acyl-carrier protein (R01625, EC 2.7.8.7). Catalysed by holo-[acyl-carrier protein] synthase: acpS (HX448_07085).
* Pyruvate => (S)-2-Acetolactate. (S)-2-Acetolactate + CO2 <=> 2 Pyruvate (R00226, EC 2.2.1.6). Catalysed by acetolactate synthase I/II/III large subunit: ilvB (HX448_05240); acetolactate synthase I/III small subunit: ilvN (HX448_05245).
* (S)-2-Acetolactate => (R)-2,3-Dihydroxy-3-methylbutanoate. (R)-2,3-Dihydroxy-3-methylbutanoate + NADP+ <=> (S)-2-Acetolactate + NADPH + H+ (R04439, EC 1.1.1.86). Catalysed by ketol-acid reductoisomerase: ilvC (HX448_05250).
* (R)-2,3-Dihydroxy-3-methylbutanoate => 3-Methyl-2-oxobutanoic acid. (R)-2,3-Dihydroxy-3-methylbutanoate <=> 3-Methyl-2-oxobutanoic acid + H2O (R04441, EC 4.2.1.9). Catalysed by dihydroxy-acid dehydratase: ilvD (HX448_05235).
* Pantetheine => Pantetheine 4'-phosphate. ATP + Pantetheine <=> ADP + Pantetheine 4'-phosphate (R02971, EC 2.7.1.33). Catalysed by type III pantothenate kinase: HX448_09315.
* N-((R)-Pantothenoyl)-L-cysteine => (R)-4'-Phosphopantothenoyl-L-cysteine. ATP + N-((R)-Pantothenoyl)-L-cysteine <=> ADP + (R)-4'-Phosphopantothenoyl-L-cysteine (R04391, EC 2.7.1.33). Catalysed by type III pantothenate kinase: HX448_09315.

Modules complete in this genome
* Valine/isoleucine biosynthesis, pyruvate => valine / 2-oxobutanoate => isoleucine (M00019)
* Coenzyme A biosynthesis, pantothenate => CoA (M00120)
